Pathway: Alanine, aspartate and glutamate metabolism - Corynebacterium pseudopelargi
KEGG pathway cpso00250
Organism: Corynebacterium pseudopelargi (Prokaryotes > Bacteria > Actinomycetota > Corynebacterium)
Genes are placed on KEGG's reference pathway by orthology. The organism may not use every step.
Class: Metabolism > Amino acid metabolism

GABA (gamma-Aminobutyrate) shunt (module M00027, partly present)
1) L-Glutamate => 4-Aminobutanoate. Reaction R00261. No gene is listed for this step.
2) 4-Aminobutanoate <=> Succinate semialdehyde. 4-Aminobutanoate + 2-Oxoglutarate <=> Succinate semialdehyde + L-Glutamate (R01648, EC 2.6.1.19). Catalysed by 4-aminobutyrate aminotransferase / (S)-3-amino-2-methylpropionate transaminase / 5-aminovalerate transaminase: puuE (CPPEL_03240).
3) Succinate semialdehyde => Succinate. Succinate semialdehyde + NAD+ + H2O <=> Succinate + NADH + H+ (R00713, EC 1.2.1.16). Catalysed by succinate-semialdehyde dehydrogenase / glutarate-semialdehyde dehydrogenase: gabD1 (CPPEL_03690), gabD2 (CPPEL_07925). Alternatively: Succinate semialdehyde + NADP+ + H2O <=> Succinate + NADPH + H+ (R00714, EC 1.2.1.16, 1.2.1.79). Catalysed by succinate-semialdehyde dehydrogenase / glutarate-semialdehyde dehydrogenase: gabD1, gabD2.

Further reactions
  L-Glutamate <=> Ammonia + 2-Oxoglutarate. L-Glutamate + NADP+ + H2O <=> 2-Oxoglutarate + Ammonia + NADPH + H+ (R00248, EC 1.4.1.13, 1.4.1.4). Catalysed by glutamate dehydrogenase (NADP+): gdhA (CPPEL_04260); glutamate synthase (NADPH) large chain: gltB2 (CPPEL_03725); glutamate synthase (NADPH) small chain: gltB1 (CPPEL_03720).
  L-Glutamine + 2-Oxoglutarate => L-Glutamate. 2 L-Glutamate + NADP+ <=> L-Glutamine + 2-Oxoglutarate + NADPH + H+ (R00114, EC 1.4.1.13). Catalysed by glutamate synthase (NADPH) large chain: gltB2; glutamate synthase (NADPH) small chain: gltB1.
  L-Glutamate => L-Glutamine. ATP + L-Glutamate + Ammonia <=> ADP + Orthophosphate + L-Glutamine (R00253, EC 6.3.1.2). Catalysed by glutamine synthetase: glnA1 (CPPEL_03655), glnA2 (CPPEL_03755).
  L-Glutamine => Ammonia + L-Glutamate. L-Glutamine + H2O <=> L-Glutamate + Ammonia (R00256, EC 3.5.1.2, 6.3.5.5). Catalysed by carbamoyl-phosphate synthase large subunit: carB (CPPEL_05350); carbamoyl-phosphate synthase small subunit: carA2 (CPPEL_05345); phosphoribosylformylglycinamidine synthase subunit PurQ / glutaminase: purQ (CPPEL_01960).
  L-Glutamine => Carbamoyl phosphate. 2 ATP + L-Glutamine + HCO3- + H2O <=> 2 ADP + Orthophosphate + L-Glutamate + Carbamoyl phosphate (R00575, EC 6.3.5.5). Catalysed by carbamoyl-phosphate synthase large subunit: carB; carbamoyl-phosphate synthase small subunit: carA2.
  L-Glutamine => D-Glucosamine 6-phosphate. L-Glutamine + D-Fructose 6-phosphate <=> L-Glutamate + D-Glucosamine 6-phosphate (R00768, EC 2.6.1.16). Catalysed by glutamine---fructose-6-phosphate transaminase (isomerizing): glmS1 (CPPEL_03430).
  L-Glutamine => 5-Phosphoribosylamine. 5-Phosphoribosylamine + Diphosphate + L-Glutamate <=> L-Glutamine + 5-Phospho-alpha-D-ribose 1-diphosphate + H2O (R01072, EC 2.4.2.14). Catalysed by amidophosphoribosyltransferase: purF (CPPEL_02010).
  L-Alanine <=> Pyruvate. L-Alanine + 2-Oxoglutarate <=> Pyruvate + L-Glutamate (R00258, EC 2.6.1.2). Catalysed by alanine-synthesizing transaminase: alaA (CPPEL_01085).
  Pyruvate => L-Alanine. L-Alanine + NAD+ + H2O <=> Pyruvate + Ammonia + NADH + H+ (R00396, EC 1.4.1.1). Catalysed by alanine dehydrogenase: ald (CPPEL_02595).
  L-Asparagine => L-Aspartate. L-Asparagine + H2O <=> L-Aspartate + Ammonia (R00485, EC 3.5.1.1). Catalysed by L-asparaginase: ansZ (CPPEL_04050).
  L-Aspartate => Fumarate. L-Aspartate <=> Fumarate + Ammonia (R00490, EC 4.3.1.1). Catalysed by aspartate ammonia-lyase: aspA (CPPEL_05745).
  L-Aspartate <=> L-Asparagine. ATP + L-Aspartate + L-Glutamine + H2O <=> AMP + Diphosphate + L-Asparagine + L-Glutamate (R00578, EC 6.3.5.4). Catalysed by asparagine synthase (glutamine-hydrolysing): CPPEL_00355, asnB (CPPEL_03835).
  L-Aspartate => N6-(1,2-Dicarboxyethyl)-AMP. GTP + IMP + L-Aspartate <=> GDP + Orthophosphate + N6-(1,2-Dicarboxyethyl)-AMP (R01135, EC 6.3.4.4). Catalysed by adenylosuccinate synthase: purA (CPPEL_01320).
  N6-(1,2-Dicarboxyethyl)-AMP => Fumarate. N6-(1,2-Dicarboxyethyl)-AMP <=> Fumarate + AMP (R01083, EC 4.3.2.2). Catalysed by adenylosuccinate lyase: purB (CPPEL_01935).
  L-Aspartate => N-Carbamoyl-L-aspartate. Carbamoyl phosphate + L-Aspartate <=> Orthophosphate + N-Carbamoyl-L-aspartate (R01397, EC 2.1.3.2). Catalysed by aspartate carbamoyltransferase catalytic subunit: pyrB (CPPEL_05335).
  L-Aspartate => N-(L-Arginino)succinate. ATP + L-Citrulline + L-Aspartate <=> AMP + Diphosphate + N-(L-Arginino)succinate (R01954, EC 6.3.4.5). Catalysed by argininosuccinate synthase: argG (CPPEL_06240).
  N-(L-Arginino)succinate => Fumarate. N-(L-Arginino)succinate <=> Fumarate + L-Arginine (R01086, EC 4.3.2.1). Catalysed by argininosuccinate lyase: argH (CPPEL_06235).

Compounds on the reference map, across all species
Ammonia; Pyruvate; L-Glutamate; 2-Oxoglutarate; Oxaloacetate; L-Alanine; Succinate; L-Aspartate; L-Glutamine; Fumarate; L-Asparagine; Citrate; Carbamoyl phosphate; Succinate semialdehyde; 4-Aminobutanoate; D-Glucosamine 6-phosphate; D-Aspartate; N-Carbamoyl-L-aspartate; 2-Oxoglutaramate; N-Acetyl-L-aspartate; 2-Oxosuccinamate; 5-Phosphoribosylamine; N-(L-Arginino)succinate; N6-(1,2-Dicarboxyethyl)-AMP; (S)-1-Pyrroline-5-carboxylate; N-Acetylaspartylglutamate; beta-Citryl-L-glutamate; N-Acetylaspartylglutamylglutamate

Related pathways
  Glycolysis / Gluconeogenesis; Citrate cycle (TCA cycle); Arginine biosynthesis; Purine metabolism; Pyrimidine metabolism; Glycine, serine and threonine metabolism; Monobactam biosynthesis; Lysine biosynthesis; Arginine and proline metabolism; Histidine metabolism; beta-Alanine metabolism; Cyanoamino acid metabolism; D-Amino acid metabolism; Glutathione metabolism; Amino sugar and nucleotide sugar metabolism; Pyruvate metabolism; Glyoxylate and dicarboxylate metabolism; Butanoate metabolism; C5-Branched dibasic acid metabolism; Nicotinate and nicotinamide metabolism; Pantothenate and CoA biosynthesis; Porphyrin metabolism; Nitrogen metabolism
